lipoprotein metabolism in peripheral tissues
Pan troglodytes pathway, WikiPathways WP5620
This pathway was inferred from Homo sapiens pathway WP5620.gpml (WP5620_r20260205154200) with a 85.0% conversion rate.

This pathway incorporates different lipoprotein classes as well as their subclasses and components. It includes how these particles and their compositions transfer in peripheral tissues and the enzymes that are involved.

How the pathway is wired (the order is not curated; it follows the arrows of the diagram):
1. [Chylomicron & XXL VLDL] is converted to [XL VLDL]
2. [XL VLDL] is converted to [L VLDL]
3. [L VLDL] is converted to [M VLDL]
4. [M VLDL] is converted to [S VLDL]
5. [S VLDL] is converted to [XS VLDL]
6. [XS VLDL] is converted to [IDL]
7. [IDL] leads to [L LDL]
8. [L LDL] leads to [M LDL]
9. [M LDL] leads to [S LDL]
10. Triglyceride is converted to Triglyceride (catalysed by LPL, LIPC)
11. Triglyceride is converted to Triglyceride (catalysed by LIPC, LPL)
12. Triglyceride is converted to Triglyceride
13. Phospholipid is converted to Phospholipid (catalysed by PLTP)
14. Triglyceride is converted to Triglyceride (catalysed by CETP)
15. Cholesterol ester is converted to Cholesterol ester (catalysed by CETP)
16. [S HDL] is converted to [M HDL]
17. [M HDL] is converted to [L HDL]
18. [L HDL] is converted to [XL HDL]
19. Triglyceride is converted to Triglyceride (catalysed by LIPC)
20. Free cholesterol is converted to Cholesterol ester (catalysed by LCAT)

Also drawn, without a connecting line: Cholesterol ester; Phospholipid; Triglyceride

Members (10): APOB, APOE, APOC2, LCAT, LPL, CETP, APOA1, LIPC, APOC3, PLTP

Compounds: Cholesterol ester (ChEBI XXL-VLDL-CE), Triglyceride (ChEBI XXL-VLDL-TG), Phospholipid (ChEBI XXL-VLDL-PL), Free cholesterol (ChEBI XXL-VLDL-FC), Cholesterol ester (ChEBI XL-VLDL-CE), Triglyceride (ChEBI XL-VLDL-TG), Phospholipid (ChEBI XL-VLDL-PL), Free cholesterol (ChEBI XL-VLDL-FC), Cholesterol ester (ChEBI IDL-CE), Triglyceride (ChEBI IDL-TG), Phospholipid (ChEBI IDL-PL), Free cholesterol (ChEBI IDL-FC), Cholesterol ester (ChEBI L-VLDL-CE), Triglyceride (ChEBI L-VLDL-TG), Phospholipid (ChEBI L-VLDL-PL), Free cholesterol (ChEBI L-VLDL-FC), Cholesterol ester (ChEBI M-VLDL-CE), Triglyceride (ChEBI M-VLDL-TG), Phospholipid (ChEBI M-VLDL-PL), Free cholesterol (ChEBI M-VLDL-FC), Cholesterol ester (ChEBI S-VLDL-CE), Triglyceride (ChEBI S-VLDL-TG), Phospholipid (ChEBI S-VLDL-PL), Free cholesterol (ChEBI S-VLDL-FC), Cholesterol ester (ChEBI XS-VLDL-CE), Triglyceride (ChEBI XS-VLDL-TG), Phospholipid (ChEBI XS-VLDL-PL), Free cholesterol (ChEBI XS-VLDL-FC), Cholesterol ester (ChEBI L-LDL-CE), Triglyceride (ChEBI L-LDL-TG), Phospholipid (ChEBI L-LDL-PL), Free cholesterol (ChEBI L-LDL-FC), Cholesterol ester (ChEBI M-LDL-CE), Triglyceride (ChEBI M-LDL-TG), Phospholipid (ChEBI M-LDL-PL), Free cholesterol (ChEBI M-LDL-FC), Cholesterol ester (ChEBI S-LDL-CE), Triglyceride (ChEBI S-LDL-TG), Phospholipid (ChEBI S-LDL-PL), Free cholesterol (ChEBI S-LDL-FC), Cholesterol ester (ChEBI S-HDL-CE), Triglyceride (ChEBI S-HDL-TG), Phospholipid (ChEBI S-HDL-PL), Free cholesterol (ChEBI S-HDL-FC), Cholesterol ester (ChEBI M-HDL-CE), Triglyceride (ChEBI M-HDL-TG), Phospholipid (ChEBI M-HDL-PL), Free cholesterol (ChEBI M-HDL-FC), Cholesterol ester (ChEBI L-HDL-CE), Triglyceride (ChEBI L-HDL-TG), Phospholipid (ChEBI L-HDL-PL), Free cholesterol (ChEBI L-HDL-FC), Cholesterol ester (ChEBI XL-HDL-CE), Triglyceride (ChEBI XL-HDL-TG), Phospholipid (ChEBI XL-HDL-PL), Free cholesterol (ChEBI XL-HDL-FC), Phospholipids (CHEBI:16247), Triglyceride (ChEBI VLDL-TG), Free cholesterol (CHEBI:50404), Cholesterol ester (ChEBI VLDL-CE), Triglyceride (ChEBI HDL-TG), Cholesterol ester (ChEBI HDL-CE), Phospholipid (ChEBI LDL-PL), Triglyceride (ChEBI LDL-TG), Phospholipid (ChEBI HDL-PL), Phospholipid (ChEBI VLDL-PL), Cholesterol ester (ChEBI LDL-CE)

Linked pathways: Chylomicron & XXL VLDL; XL VLDL; IDL; L VLDL; M VLDL; S VLDL; XS VLDL; L LDL; M LDL; S LDL; S HDL; M HDL; L HDL; XL HDL
Diagram labels: VLDL; LDL; HDL
Notes on components:
- Cholesterol ester: Cholesterol esters in chylomicrons and extremely large VLDL
- Triglyceride: Triglycerides in chylomicrons and extremely large VLDL
- [Chylomicron & XXL VLDL]: A large lipoprotein particle (diameter 75-1200 nm) composed of a central core of triglycerides and cholesterol surrounded by a protein-phospholipid coating. The proteins include one molecule of apolipoprotein B-48 and may include a variety of apolipoproteins, including APOAs, APOCs and APOE. Chylomicrons are found in blood or lymph and carry lipids from the intestines into other body tissues.
- Phospholipid: Phospholipids in chylomicrons and extremely large VLDL
- Free cholesterol: Free cholesterol in chylomicrons and extremely large VLDL
- Cholesterol ester: Cholesterol esters in very large VLDL
- Triglyceride: Triglycerides in very large VLDL
- Phospholipid: Phospholipids in very large VLDL
- Free cholesterol: Free cholesterol in very large VLDL
- [XL VLDL]: A triglyceride-rich lipoprotein particle that is typically composed of APOB100, APOE and APOCs and has a density of about 1.006 g/ml and a diameter of between 20-80 nm. It is found in blood and transports endogenous products (newly synthesized cholesterol and triglycerides) from the liver.
- Cholesterol ester: Cholesterol esters in IDL
- Triglyceride: Triglycerides in IDL
- Phospholipid: Phospholipids in IDL
- Free cholesterol: Free cholesterol in IDL
- [IDL]: A triglyceride-rich lipoprotein particle that typically contains APOB100, APOE and APOCs and has a density of 1.006-1.019 g/ml and a diameter of between 25-30 nm. IDL particles are found in blood and are formed by the delipidation of very-low-density lipoprotein particles (VLDL). IDL particles are removed from blood by the liver, following binding to the APOE receptor, or are converted to low-density lipoprotein (LDL).
- Cholesterol ester: Cholesterol esters in large VLDL
- Triglyceride: Triglycerides in large VLDL
- Phospholipid: Phospholipids in large VLDL
- Free cholesterol: Free cholesterol in large VLDL
- [L VLDL]: A triglyceride-rich lipoprotein particle that is typically composed of APOB100, APOE and APOCs and has a density of about 1.006 g/ml and a diameter of between 20-80 nm. It is found in blood and transports endogenous products (newly synthesized cholesterol and triglycerides) from the liver.
- Cholesterol ester: Cholesterol esters in mdeium VLDL
- Triglyceride: Triglycerides in medium VLDL
- Phospholipid: Phospholipids in medium VLDL
- Free cholesterol: Free cholesterol in medium VLDL
- Cholesterol ester: Cholesterol esters in small VLDL
- Triglyceride: Triglycerides in small VLDL
- Phospholipid: Phospholipids in small VLDL
- Free cholesterol: Free cholesterol in small VLDL
- [S VLDL]: A triglyceride-rich lipoprotein particle that is typically composed of APOB100, APOE and APOCs and has a density of about 1.006 g/ml and a diameter of between 20-80 nm. It is found in blood and transports endogenous products (newly synthesized cholesterol and triglycerides) from the liver.
- Cholesterol ester: Cholesterol esters in very small VLDL
- Triglyceride: Triglycerides in very small VLDL
- Phospholipid: Phospholipids in very small VLDL
- Free cholesterol: Free cholesterol in very small VLDL
- [XS VLDL]: A triglyceride-rich lipoprotein particle that is typically composed of APOB100, APOE and APOCs and has a density of about 1.006 g/ml and a diameter of between 20-80 nm. It is found in blood and transports endogenous products (newly synthesized cholesterol and triglycerides) from the liver.
- Cholesterol ester: Cholesterol esters in large LDL
- Triglyceride: Triglycerides in large LDL
- Phospholipid: Phospholipids in large LDL
- Free cholesterol: Free cholesterol in large LDL
- [L LDL]: A lipoprotein particle, rich in cholesterol esters and low in triglycerides that is typically composed of APOB100 and APOE and has a density of 1.02-1.06 g/ml and a diameter of between 20-25 nm. LDL particles are formed from VLDL particles (via IDL) by the loss of triglyceride and gain of cholesterol ester. They transport endogenous cholesterol (and to some extent triglycerides) from peripheral tissues back to the liver.
- Cholesterol ester: Cholesterol esters in medium LDL
- Triglyceride: Triglycerides in medium LDL
- Phospholipid: Phospholipids in medium LDL
- Free cholesterol: Free cholesterol in medium LDL
- [M LDL]: A lipoprotein particle, rich in cholesterol esters and low in triglycerides that is typically composed of APOB100 and APOE and has a density of 1.02-1.06 g/ml and a diameter of between 20-25 nm. LDL particles are formed from VLDL particles (via IDL) by the loss of triglyceride and gain of cholesterol ester. They transport endogenous cholesterol (and to some extent triglycerides) from peripheral tissues back to the liver.
- Cholesterol ester: Cholesterol esters in small LDL
- Triglyceride: Triglycerides in small LDL
- Phospholipid: Phospholipids in small LDL
- Free cholesterol: Free cholesterol in small LDL
- [S LDL]: A lipoprotein particle, rich in cholesterol esters and low in triglycerides that is typically composed of APOB100 and APOE and has a density of 1.02-1.06 g/ml and a diameter of between 20-25 nm. LDL particles are formed from VLDL particles (via IDL) by the loss of triglyceride and gain of cholesterol ester. They transport endogenous cholesterol (and to some extent triglycerides) from peripheral tissues back to the liver.
- Cholesterol ester: Cholesterol esters in small HDL
- Triglyceride: Triglycerides in small HDL
- Phospholipid: Phospholipids in small HDL
- Free cholesterol: Free cholesterol in very large HDL
- [S HDL]: A lipoprotein particle with a high density (typically 1.063-1.21 g/ml) and a diameter of 5-10 nm that contains APOAs and may contain APOCs and APOE; found in blood and carries lipids from body tissues to the liver as part of the reverse cholesterol transport process.
- Cholesterol ester: Cholesterol esters in medium HDL
- Triglyceride: Triglycerides in mediumHDL
- Phospholipid: Phospholipids in medium HDL
- Free cholesterol: Free cholesterol in medium HDL
- [M HDL]: A lipoprotein particle with a high density (typically 1.063-1.21 g/ml) and a diameter of 5-10 nm that contains APOAs and may contain APOCs and APOE; found in blood and carries lipids from body tissues to the liver as part of the reverse cholesterol transport process.
- Cholesterol ester: Cholesterol esters in large HDL
- Triglyceride: Triglycerides in large HDL
- Phospholipid: Phospholipids in large HDL
- Free cholesterol: Free cholesterol in large HDL
- [L HDL]: A lipoprotein particle with a high density (typically 1.063-1.21 g/ml) and a diameter of 5-10 nm that contains APOAs and may contain APOCs and APOE; found in blood and carries lipids from body tissues to the liver as part of the reverse cholesterol transport process.
- Cholesterol ester: Cholesterol esters in very large HDL
- Triglyceride: Triglycerides in very large HDL
- Phospholipid: Phospholipids in very large HDL
- [XL HDL]: A lipoprotein particle with a high density (typically 1.063-1.21 g/ml) and a diameter of 5-10 nm that contains APOAs and may contain APOCs and APOE; found in blood and carries lipids from body tissues to the liver as part of the reverse cholesterol transport process.
- APOB: Structure; receptor ligand
- APOE: Substrate for LDLr; chylomicron remnant receptor
- APOC2: Lipoprotein lipase activato
- LCAT: lecithin-cholesterol acyltransferase
- LPL: lipoprotein lipase
- CETP: cholesteryl ester transfer protein, plasma
- APOA1: apolipoprotein A-I
- LIPC: lipase, hepatic
- APOC3: Hepatic lipase inhibitor
- PLTP: phospholipid transfer protein
References:
- Nguyen P et al. (2008) Liver lipid metabolism. J Anim Physiol Anim Nutr (Berl). PMID 18477307